One subsystem of AGORA2 Vibrio harveyi 1DA3, a genome-scale metabolic model of Vibrio harveyi 1DA3, version 2.01: 4 reactions and 5 genes.

reaction | equation | compartment | EC | gene rule | PMID
Adenine Phosphoribosyltransferase | Adenine + 5-Phospho-alpha-D-ribose 1-diphosphate → AMP + Diphosphate | cytosol | 2.4.2.7, 2.4.2.8 | Vibrio_harveyi_1DA3__.RAST.CDS.2555 | -
Guanine Phosphoribosyltransferase | Guanine + 5-Phospho-alpha-D-ribose 1-diphosphate → GMP + Diphosphate | cytosol | 2.4.2.22, 2.4.2.7, 2.4.2.8 | (Vibrio_harveyi_1DA3__.RAST.CDS.2569 or Vibrio_harveyi_1DA3__.RAST.CDS.1948) or Vibrio_harveyi_1DA3__.RAST.CDS.2134 | -
Hypoxanthine Phosphoribosyltransferase (Hypoxanthine) | Hypoxanthine + 5-Phospho-alpha-D-ribose 1-diphosphate → IMP + Diphosphate | cytosol | 2.4.2.8 | Vibrio_harveyi_1DA3__.RAST.CDS.1948 or Vibrio_harveyi_1DA3__.RAST.CDS.2569 | -
uracil phosphoribosyltransferase | 5-Phospho-alpha-D-ribose 1-diphosphate + uracil → Diphosphate + UMP | cytosol | 2.4.2.9 | unknown gene and Vibrio_harveyi_1DA3__.RAST.CDS.4138 | -

Subsystem: Nucleotide salvage pathway